Carbohydrate metabolism > nucleotide sugar biosynthesis > UDP-N-acetylglucosamine biosynthesis > de novo biosynthesis > glutamine:fructose-6-phosphate amidotransferase
Eucalyptus grandis, MapMan bin assignment (PLAZA 5.0)

Identifier: 3.13.9.1.1
Parent bin: Carbohydrate metabolism > nucleotide sugar biosynthesis > UDP-N-acetylglucosamine biosynthesis > de novo biosynthesis

Genes assigned to this bin (6):
- Eucgr.H01403
- Eucgr.H01405
- Eucgr.H01630
- Eucgr.H01633
- Eucgr.H01634
- LOC104457087 (glutamine--fructose-6-phosphate aminotransferase [isomerizing] 2)
